Lipid metabolism > lipid droplet-associated activities
Pisum sativum, MapMan bin assignment (PLAZA 5.0)

Identifier: 5.9
Parent bin: Lipid metabolism
Child terms with annotated genes: Lipid metabolism > lipid droplet-associated activities > lipid droplet biogenesis factor (SEIPIN) (3); Lipid metabolism > lipid droplet-associated activities > lipid droplet structural protein (OLEOSIN/OLO) (7); Lipid metabolism > lipid droplet-associated activities > peroxygenase (CALEOSIN/CLO/PXG) (6); Lipid metabolism > lipid droplet-associated activities > dehydrogenase (STEROLEOSIN/SLO/HSD) (1); Lipid metabolism > lipid droplet-associated activities > associated factor (LDAP) (4); Lipid metabolism > lipid droplet-associated activities > associated factor (LDIP) (2); Lipid metabolism > lipid droplet-associated activities > associated factor (OBAP) (2)

Lipid metabolism > lipid droplet-associated activities > lipid droplet biogenesis factor (SEIPIN) (3):
Psat1g193200, Psat3g138200, Psat7g067320

Lipid metabolism > lipid droplet-associated activities > lipid droplet structural protein (OLEOSIN/OLO) (7):
- Psat1g055160
- Psat1g210440
- Psat3g163120
- Psat4g044680
- Psat5g024640
- Psat5g107320
- Psat6g171200

Lipid metabolism > lipid droplet-associated activities > peroxygenase (CALEOSIN/CLO/PXG) (6):
Psat0s3161g0080 Psat6g129840 Psat6g045040 Psat6g045240 Psat6g045120 Psat6g045280

Lipid metabolism > lipid droplet-associated activities > dehydrogenase (STEROLEOSIN/SLO/HSD) (1):
- Psat7g037080

Lipid metabolism > lipid droplet-associated activities > associated factor (LDAP) (4):
- Psat1g205480
- Psat0s2314g0080
- Psat7g112520
- Psat5g096240

Lipid metabolism > lipid droplet-associated activities > associated factor (LDIP) (2):
Psat2g014520, Psat2g044600

Lipid metabolism > lipid droplet-associated activities > associated factor (OBAP) (2):
- Psat1g193720
- Psat5g098680
